7-cyano-7-deazaguanine biosynthesis in Sphingomonas suaedae

Class: Purine metabolism. Proteins placed by automatic annotation (unreviewed entries).

Member: 7-carboxy-7-deazaguanine synthase (EC 4.3.99.3). Genes: queE (FPZ54_10095, A0A518RFU9)
  6-carboxy-5,6,7,8-tetrahydropterin + H(+) = 7-carboxy-7-carbaguanine + NH4(+) [RHEA:27974]
Member: 7-cyano-7-deazaguanine synthase (EC 6.3.4.20). Genes: queC (FPZ54_10100, A0A518RFW1)
  7-carboxy-7-carbaguanine + NH4(+) + 2 ATP = 7-cyano-7-carbaguanine + 2 AMP + 2 diphosphate + 2 H(+) [RHEA:27982]
